A KEGG organism pathway
Organism: Slackia exigua (Prokaryotes > Bacteria > Actinomycetota > Slackia)
Genes are placed on KEGG's reference pathway by orthology. The organism may not use every step.
Only part of this genome's gene assignments is listed here.

## Reaction sequence 1 (genes listed for only part of it)
(1) Phosphoenolpyruvate + D-Erythrose 4-phosphate => 2-Dehydro-3-deoxy-D-arabino-heptonate 7-phosphate. Phosphoenolpyruvate + D-Erythrose 4-phosphate + H2O <=> 2-Dehydro-3-deoxy-D-arabino-heptonate 7-phosphate + Orthophosphate (R01826, EC 2.5.1.54). Catalysed by 3-deoxy-7-phosphoheptulonate synthase: aroF (M1L65_04550).
(2) 2-Dehydro-3-deoxy-D-arabino-heptonate 7-phosphate => 3-Dehydroquinate. 2-Dehydro-3-deoxy-D-arabino-heptonate 7-phosphate <=> 3-Dehydroquinate + Orthophosphate (R03083, EC 4.2.3.4). Catalysed by 3-dehydroquinate synthase: aroB (M1L65_04540).
(3) 3-Dehydroquinate <=> 3-Dehydroshikimate. 3-Dehydroquinate <=> 3-Dehydroshikimate + H2O (R03084, EC 4.2.1.10). Catalysed by 3-dehydroquinate dehydratase II: aroQ (M1L65_04520).
(4) 3-Dehydroshikimate <=> Shikimate. Reaction R02413.
(5) Shikimate => Shikimate 3-phosphate. Reaction R02412.
(6) Shikimate 3-phosphate <=> 5-O-(1-Carboxyvinyl)-3-phosphoshikimate. Phosphoenolpyruvate + Shikimate 3-phosphate <=> Orthophosphate + 5-O-(1-Carboxyvinyl)-3-phosphoshikimate (R03460, EC 2.5.1.19). Catalysed by 3-phosphoshikimate 1-carboxyvinyltransferase: aroA (M1L65_04945).
(7) 5-O-(1-Carboxyvinyl)-3-phosphoshikimate => Chorismate. 5-O-(1-Carboxyvinyl)-3-phosphoshikimate <=> Chorismate + Orthophosphate (R01714, EC 4.2.3.5). Catalysed by chorismate synthase: aroC (M1L65_04535).

Name of this pathway: Phenylalanine, tyrosine and tryptophan biosynthesis - Slackia exigua
KEGG pathway seig00400
Class: Metabolism > Amino acid metabolism
